Organism: Actinidia chinensis
Source: MapMan bin assignment (PLAZA 5.0)

Subgroup 1 (1):
Actinidia08496

Subgroup 2 (15):
Actinidia00545, Actinidia01181, Actinidia03436, Actinidia07286, Actinidia11582, Actinidia12164, Actinidia13288, Actinidia24262, Actinidia29504, Actinidia30454, Actinidia31113, Actinidia34735, Actinidia37664, Actinidia37898, Actinidia39330

Nucleotide exchange factor (3):
Actinidia11270, Actinidia26484, Actinidia05324

Nucleotide exchange factor (6):
Actinidia03104, Actinidia05229, Actinidia13466, Actinidia27410, Actinidia32627, Actinidia32895

MapMan bin: Protein homeostasis > protein quality control > cytosolic  Hsp70 chaperone system
Identifier: 19.1.5
Parent bin: Protein homeostasis > protein quality control
Child terms with annotated genes: Protein homeostasis > protein quality control > cytosolic  Hsp70 chaperone system > chaperone (Hsp70) (1); Protein homeostasis > protein quality control > cytosolic  Hsp70 chaperone system > co-chaperone (Hsp40) (15); Protein homeostasis > protein quality control > cytosolic  Hsp70 chaperone system > nucleotide exchange factor (FES1) (3); Protein homeostasis > protein quality control > cytosolic  Hsp70 chaperone system > nucleotide exchange factor (BAG) (6)
